traumatin and (Z)-3-hexen-1-yl acetate biosynthesis

Organism: Volvox carteri
Source: VcarteriCyc enzyme list, placed on PMN pathways by enzyme name (computationally predicted pathway/genome database)

Identifier: PWY-5410
Synonyms: 13-lipoxygenase and 13-hydroperoxide lyase pathway; 13-LOX and 13-HPL pathway
Pathway class: Fatty Acid Derivative Biosynthesis
Evidence in the reference record: experimental
References: PMID 1221977, 11828481, 7567995, 9701595

Summary (from the reference record of this pathway):
Lipoxygenases (LOX) are ubiquitous enzymes in eukaryotes. Depending on the positional specificities, they are further classified as 9-LOX and 13-LOX, converting poly unsaturated fatty acids to 9-hydroperoxides and 13-hydroperoxides, respectively. In plants, most reported LOXs are 13-LOXs, which is important in the biosynthesis of the plant hormone jasmonic acid (jasmonic acid biosynthesis). The hydroperoxide intermediates can be converted to aldehydes and oxoacids by hydroperoxide lyases (HPL). HPLs are divided into two groups, 9-HPL and 13-HPL, depending on their substrate preferences, either being 9-hydroperoxides, or 13-hydroperoxides. 13-HPL activity has been detected in many plants. It leads to the biosynthesis of the regulatory molecule traumatin (12-oxo-trans-10-dodecenoate). In addition, the aldehydes and alcohols produced by 13-HPL give the flavors and tastes to plants, such as the cucumber odor.

Steps:
1. dioxygen + α-linolenate => 13(S)-HPOTE (EC 1.13.11.12; RXN-1321)
   enzyme: linolenate 13S-lipoxygenase, encoded by Vocar.0009s0081, Vocar.0009s0084, Vocar.0009s0083, Vocar.0032s0102, Vocar.0032s0103
2. 13(S)-HPOTE => (9Z)-12-oxo-dodec-9-enoate + (Z)-3-hexanal (EC 4.2.1.M19, 4.2.1.M17; RXN-1345)
   no enzyme is linked to this step in the database
3. (Z)-3-hexanal => (E)-2-hexenal (RXN-1346; spontaneous)
4. (E)-2-hexenal + NADPH + H+ => (E)-2-hexenol + NADP+ (EC 1.1.1.2; RXN-12299)
   no enzyme is linked to this step in the database
5. (Z)-3-hexanal + NADH + H+ => (Z)-hex-3-en-ol + NAD+ (RXN-1347)
   no enzyme is linked to this step in the database
   follows step 2
6. acetyl-CoA + (Z)-hex-3-en-ol => (3Z)-hex-3-en-1-yl acetate + coenzyme A (EC 2.3.1.195; RXN-11852)
   no enzyme is linked to this step in the database
7. linoleate + dioxygen => (13S)-HPODE (EC 1.13.11.12; LIPOXYGENASE-RXN)
   enzyme: linoleate 13S-lipoxygenase, encoded by Vocar.0009s0081, Vocar.0009s0084, Vocar.0009s0083, Vocar.0032s0102, Vocar.0032s0103
8. (13S)-HPODE => (9Z)-12-oxo-dodec-9-enoate + 1-hexanal (EC 4.2.1.M19, 4.2.1.M17; HYDROHEX-RXN)
   no enzyme is linked to this step in the database
9. (9Z)-12-oxo-dodec-9-enoate => traumatin (RXN-1349)
   no enzyme is linked to this step in the database
   follows step 2

Genes (5): Vocar.0009s0081, Vocar.0009s0084, Vocar.0009s0083, Vocar.0032s0102, Vocar.0032s0103
